MapMan bin: Amino acid metabolism > glutamate group amino acid biosynthesis > glutamate-derived amino acids > arginine > argininosuccinate synthetase
Species: Lotus japonicus
Database: MapMan bin assignment (MapMan store resource 543)
Identifier: 4.1.1.2.3
Parent bin: Amino acid metabolism > glutamate group amino acid biosynthesis > glutamate-derived amino acids > arginine

Genes assigned to this bin (6):
lotjagi1g1v0607700, lotjagi1g1v0237200, lotjagi1g1v0527800, lotjagi4g1v0223000, lotjagi1g1v0236700, lotjagi2g1v0122200
